Protein homeostasis > proteolysis > cysteine-type peptidase activities > C13-class asparaginyl endopeptidase (Legumain)
Tripterygium wilfordii, MapMan bin assignment (PLAZA 5.0)

Identifier: 19.4.1.3
Parent bin: Protein homeostasis > proteolysis > cysteine-type peptidase activities

Genes assigned to this bin (5):
TWI18G0296, TWI18G0806, TWI34G1745, TWI63G0238, TWI81G0959
